Organism: Cimex lectularius. Proteins placed by automatic annotation (unreviewed entries).

Other members. Genes: LOC106668449 (A0A8I6RXM1)

Pathway: GMP biosynthesis (purine metabolism) in Cimex lectularius.
